One subsystem of EMBL GEMs Deinococcus wulumuqiensis R13, a genome-scale metabolic model of Deinococcus wulumuqiensis R13: 24 reactions and 32 genes.
The model file names no subsystems; reactions are grouped by the subsystem or pathway that their identifiers have in BiGG, VMH, KEGG or MetaCyc, so a group may be only a fragment of its pathway.

1. Alcohol dehydrogenase (ethanol, NADP), EC 1.1.1.1, 1.1.1.184, 1.1.1.2
   Ethanol + Nicotinamide adenine dinucleotide phosphate ⇌ Acetaldehyde + H+ + Nicotinamide adenine dinucleotide phosphate - reduced  (cytosol)
   Genes: WP_017869441.1

2. Enolase, EC 4.2.1.11
   D-Glycerate 2-phosphate ⇌ H2O + Phosphoenolpyruvate  (cytosol)
   Genes: WP_017870334.1

3. Pyruvate kinase, EC 2.7.1.40
   ADP + H+ + Phosphoenolpyruvate → ATP + Pyruvate  (cytosol)
   Genes: WP_025567474.1

4. L-lactate dehydrogenase, EC 1.1.1.27
   L-Lactate + Nicotinamide adenine dinucleotide ⇌ H+ + Nicotinamide adenine dinucleotide - reduced + Pyruvate  (cytosol)
   Genes: WP_017870706.1

5. Pyruvate dehydrogenase, EC 2.3.1.12
   Coenzyme A + Nicotinamide adenine dinucleotide + Pyruvate → Acetyl-CoA + CO2 + Nicotinamide adenine dinucleotide - reduced  (cytosol)
   Genes: (WP_017868952.1 and WP_017870700.1 and WP_017871158.1) or (WP_017870490.1 and WP_017871816.1 and WP_017871817.1) or (WP_017870700.1 and WP_017871816.1 and WP_017871817.1) or (WP_017868952.1 and WP_017868953.1 and WP_017870700.1 and WP_017871158.1)

6. Phosphoenolpyruvate synthase, EC 2.7.9.2
   ATP + H2O + Pyruvate → AMP + 2 H+ + Phosphoenolpyruvate + Phosphate  (cytosol)
   Genes: WP_025566847.1

7. Glucose 6 phosphate isomerase, EC 5.3.1.9
   Beta D glucose 6 phosphate ⇌ D-Fructose 6-phosphate  (cytosol)

8. Fructose 6-phosphate aldolase, EC 4.1.2
   D-Fructose 6-phosphate ⇌ Dihydroxyacetone + Glyceraldehyde 3-phosphate  (cytosol)

9. Glyceraldehyde-3-phosphate dehydrogenase, EC 1.2.1.59
   Glyceraldehyde 3-phosphate + Nicotinamide adenine dinucleotide + Phosphate ⇌ 3-Phospho-D-glyceroyl phosphate + H+ + Nicotinamide adenine dinucleotide - reduced  (cytosol)
   Genes: WP_017869112.1

10. Phosphoglycerate kinase, EC 2.7.2.3
   3-Phospho-D-glycerate + ATP ⇌ 3-Phospho-D-glyceroyl phosphate + ADP  (cytosol)
   Genes: WP_017869111.1

11. Triose-phosphate isomerase, EC 5.3.1.1
   Dihydroxyacetone phosphate ⇌ Glyceraldehyde 3-phosphate  (cytosol)
   Genes: WP_017869109.1 or WP_017869111.1

12. Phosphofructokinase, EC 2.7.1.11
   ATP + D-Fructose 6-phosphate → ADP + D-Fructose 1,6-bisphosphate + H+  (cytosol)
   Genes: WP_017870113.1

13. Fructose-bisphosphatase, EC 3.1.3.11
   D-Fructose 1,6-bisphosphate + H2O → D-Fructose 6-phosphate + Phosphate  (cytosol)
   Genes: WP_017871064.1

14. Glucose-6-phosphate isomerase, EC 5.3.1.9
   D-Glucose 6-phosphate ⇌ D-Fructose 6-phosphate  (cytosol)
   Genes: WP_017869387.1

15. Glycine-cleavage complex, EC 1.8.1.4
   Nicotinamide adenine dinucleotide + Dihydrolipolprotein → H+ + Nicotinamide adenine dinucleotide - reduced + Lipoylprotein  (cytosol)
   Genes: WP_017870490.1 or WP_017870700.1

16. PEPCK re, EC 4.1.1.32
   GTP + Oxaloacetate → CO2 + GDP + Phosphoenolpyruvate  (cytosol)
   Genes: WP_017868954.1

17. Phosphoglycerate mutase, EC 5.4.2.12
   D-Glycerate 2-phosphate ⇌ 3-Phospho-D-glycerate  (cytosol)
   Genes: WP_017869515.1 or WP_017870557.1 or WP_017871185.1

18. Glucose-6-phosphate phosphatase, EC 3.1.3.9
   D-Glucose 6-phosphate + H2O → D-Glucose + Phosphate  (cytosol)
   Genes: WP_017869836.1

19. Hexokinase (D-glucose:ATP), EC 2.7.1.2
   ATP + D-Glucose → ADP + D-Glucose 6-phosphate + H+  (cytosol)
   Genes: WP_017871920.1

20. 1,4-alpha-glucan branching enzyme (glycogen -> bglycogen), EC 2.4.1.18
   Glycogen → Branching glycogen  (cytosol)
   Genes: WP_017870241.1

21. Glycogen debranching enzyme (bglycogen -> glycogen), EC 2.4.1.18
   Branching glycogen → Glycogen  (cytosol)
   Genes: WP_017871813.1

22. Glycogen phosphorylase
   Glycogen + Phosphate → D-Glucose 1-phosphate  (cytosol)
   Genes: WP_017869702.1 or WP_017870241.1 or WP_017870445.1

23. Glucose-1-phosphate adenylyltransferase, EC 2.7.7.27
   ATP + D-Glucose 1-phosphate + H+ → ADPglucose + Diphosphate  (cytosol)
   Genes: WP_017870220.1 or WP_025567482.1

24. Glycogen synthase (ADPGlc), EC 2.4.1.21
   ADPglucose → ADP + Glycogen + H+  (cytosol)
   Genes: WP_017871255.1 or WP_017871527.1

Subsystem: Glycolysis / Gluconeogenesis